Organism: Allostella humosa. Proteins placed by automatic annotation (unreviewed entries).

Other members. Genes: glgB (EDC65_0228, A0A3N1MJ00)

Pathway: glycogen biosynthesis (glycan biosynthesis) in Allostella humosa.
